Organism: Porphyromonas loveana. Proteins placed by automatic annotation (unreviewed entries).

Other members. Genes: efp (C7382_10292, A0A2U1FPE2)

Pathway: polypeptide chain elongation (protein biosynthesis) in Porphyromonas loveana.
